# Brd4
Organism: Mus musculus (translated from human by orthology)
Modification: phosphorylation
Protein name: Bromodomain-containing protein 4

Substrates and sites (the sources may list a subunit or partner of the modifying enzyme):
1. Myc: Thr58 [SIGNOR; PMID 32482868]; Thr58 [REACH, SIGNOR, Sparser; PMID 32482868]
2. Polr2a: Ser1616 [SIGNOR; PMID 22509028]; Ser1616 [PhosphoSite, SIGNOR, phosphoELM; PMID 22509028]